Path2Models BMID000000141781: Reactions with no subsystem (part 4 of 7)
Organism: Burkholderia sp. (strain CCGE1002)
918 reactions and 931 genes.

385. MNXR62056_i, EC 2.8.3.2
   succinate(2-) + oxalyl-CoA(5-) <=> oxalate(2-) + succinyl-CoA  (intracellular)

386. MNXR64187_i, EC 6.2.1.5
   ADP + phosphate + succinyl-CoA <=> CoA + succinate(2-) + ATP  (intracellular)
   Genes: MetaCyc_GJ7J_2603_MONOMER or MetaCyc_GJ7J_2604_MONOMER

387. MNXR55084_i, EC 1.4.3.-, 1.4.3.16
   H(+) + succinate(2-) + Iminoaspartate <=> L-aspartate(1-) + fumarate(2-)  (intracellular)
   Genes: MetaCyc_GJ7J_2443_MONOMER

388. MNXR20784_i, EC 6.3.4.5
   H(+) + canavaninosuccinate + diphosphate(3-) + AMP <=> O-ureidohomoserine + ATP + L-aspartate(1-)  (intracellular)
   Genes: MetaCyc_GJ7J_1633_MONOMER

389. N-Acyl-L-aspartate amidohydrolase, EC 3.5.1.15
   H2O + N-acyl-L-aspartic acid <=> L-aspartate(1-) + fatty acid anion  (intracellular)
   Genes: MetaCyc_GJ7J_3330_MONOMER or MetaCyc_GJ7J_3400_MONOMER or MetaCyc_GJ7J_3530_MONOMER or MetaCyc_GJ7J_4630_MONOMER or MetaCyc_GJ7J_5104_MONOMER
   KEGG R00546

390. Carboxylic-ester hydrolase, EC 3.1.1.1
   H(+) + fatty acid anion + a primary alcohol <=> carboxylic ester + H2O  (intracellular)
   Genes: MetaCyc_GJ7J_4181_MONOMER
   KEGG R00630

391. MNXR54793_i, EC 3.5.1.97
   H2O + an acyl-homoserine lactone <=> homoserinium lactone + fatty acid anion  (intracellular)
   Genes: MetaCyc_GJ7J_6530_MONOMER

392. MNXR62136_i, EC 3.5.1.97
   H2O + N-butyryl-L-homoserine lactone <=> homoserinium lactone + butyrate  (intracellular)
   Genes: MetaCyc_GJ7J_6530_MONOMER

393. MNXR62138_i, EC 3.5.1.97
   H2O + AAI <=> 3-oxooctanoate + homoserinium lactone  (intracellular)
   Genes: MetaCyc_GJ7J_6530_MONOMER

394. MNXR20810_i, EC 3.5.1.97
   H2O + N-(3-oxododecanoyl)homoserine lactone <=> homoserinium lactone + 3-oxododecanoate  (intracellular)
   Genes: MetaCyc_GJ7J_6530_MONOMER

395. MNXR20813_i, EC 3.5.1.97
   H2O + VAI-2 <=> homoserinium lactone + octanoate  (intracellular)

396. MNXR20809_i, EC 3.5.1.97
   H2O + HAI-1 <=> homoserinium lactone + (R)-3-hydroxybutanoate  (intracellular)

397. MNXR62137_i, EC 3.5.1.97
   H2O + N-(3-oxohexanoyl)homoserine lactone <=> 3-oxohexanoate + homoserinium lactone  (intracellular)
   Genes: MetaCyc_GJ7J_6530_MONOMER

398. MNXR61633_i, EC 3.1.1.75
   (R)-3-hydroxybutanoate + a poly-β-hydroxybutyrate <=> H2O + a poly-β-hydroxybutyrate  (intracellular)
   Genes: MetaCyc_GJ7J_4913_MONOMER

399. MNXR20704_i, EC 1.2.1.3
   H2O + octanal + NAD(+) <=> 2 H(+) + NADH(2-) + octanoate  (intracellular)
   Genes: MetaCyc_GJ7J_5848_MONOMER or MetaCyc_GJ7J_6293_MONOMER or MetaCyc_GJ7J_6309_MONOMER or MetaCyc_GJ7J_6411_MONOMER or MetaCyc_GJ7J_3763_MONOMER or MetaCyc_GJ7J_4138_MONOMER or MetaCyc_GJ7J_4623_MONOMER or MetaCyc_GJ7J_5419_MONOMER or MetaCyc_GJ7J_5620_MONOMER or MetaCyc_GJ7J_886_MONOMER or MetaCyc_GJ7J_1166_MONOMER or MetaCyc_GJ7J_1660_MONOMER or MetaCyc_GJ7J_3049_MONOMER or MetaCyc_GJ7J_3237_MONOMER or MetaCyc_GJ7J_7063_MONOMER or MetaCyc_GJ7J_793_MONOMER or MetaCyc_GJ7J_800_MONOMER

400. MNXR62414_i, EC 1.2.1.3
   2 H(+) + NADH(2-) + (2-trans-6-trans)-farnesoate <=> (2E,6E)-farnesal + H2O + NAD(+)  (intracellular)
   Genes: MetaCyc_GJ7J_7063_MONOMER or MetaCyc_GJ7J_793_MONOMER or MetaCyc_GJ7J_800_MONOMER

401. MNXR63220_i, EC 1.2.1.3
   H2O + fatty aldehyde + NAD(+) <=> H(+) + NADH(2-) + fatty acid anion  (intracellular)
   Genes: MetaCyc_GJ7J_7063_MONOMER or MetaCyc_GJ7J_793_MONOMER or MetaCyc_GJ7J_800_MONOMER

402. N-Acyl-D-amino acid amidohydrolase, EC 3.5.1.81
   H2O + a N-acyl-D-amino acid <=> fatty acid anion + a D-amino acid  (intracellular)
   Genes: MetaCyc_GJ7J_366_MONOMER
   KEGG R02192

403. Monocarboxylic acid amide amidohydrolase, EC 3.5.1.4
   H2O + monocarboxylic acid amide <=> H(+) + NH4(+) + fatty acid anion  (intracellular)
   Genes: MetaCyc_GJ7J_6961_MONOMER or MetaCyc_GJ7J_4199_MONOMER or MetaCyc_GJ7J_4203_MONOMER or MetaCyc_GJ7J_4329_MONOMER or MetaCyc_GJ7J_4747_MONOMER or MetaCyc_GJ7J_5208_MONOMER or MetaCyc_GJ7J_5450_MONOMER or MetaCyc_GJ7J_105_MONOMER or MetaCyc_GJ7J_1165_MONOMER or MetaCyc_GJ7J_2301_MONOMER
   KEGG R03909

404. Acyl phosphate phosphohydrolase, EC 3.6.1.7
   H(+) + fatty acid anion + phosphate <=> acyl monophosphate + H2O  (intracellular)
   Genes: MetaCyc_GJ7J_6305_MONOMER or MetaCyc_GJ7J_5152_MONOMER
   KEGG R00539

405. aldehyde:NADP+ oxidoreductase, EC 1.2.1.4, 1.2.1.5
   H2O + aldehyde + NADP(+) <=> 2 H(+) + NADPH + fatty acid anion  (intracellular)
   Genes: MetaCyc_GJ7J_5848_MONOMER or MetaCyc_GJ7J_6293_MONOMER or MetaCyc_GJ7J_6309_MONOMER or MetaCyc_GJ7J_6411_MONOMER or MetaCyc_GJ7J_3763_MONOMER or MetaCyc_GJ7J_4138_MONOMER or MetaCyc_GJ7J_4623_MONOMER or MetaCyc_GJ7J_5419_MONOMER or MetaCyc_GJ7J_5620_MONOMER or MetaCyc_GJ7J_886_MONOMER or MetaCyc_GJ7J_1166_MONOMER or MetaCyc_GJ7J_1660_MONOMER or MetaCyc_GJ7J_3049_MONOMER or MetaCyc_GJ7J_3237_MONOMER
   KEGG R00634

406. MNXR22523_i, EC 1.4.9.1
   H2O + an oxidized amicyanin + methylammonium <=> NH4(+) + a reduced amicyanin + formaldehyde  (intracellular)
   Genes: MetaCyc_GJ7J_1611_MONOMER

407. methanol:hydrogen-peroxide oxidoreductase, EC 1.11.1.21, 1.11.1.6, 1.11.1.7
   2 H2O + formaldehyde <=> methanol + hydrogen peroxide  (intracellular)
   Genes: BC1002_0481 or BC1002_3788 or BC1002_3975 or BC1002_4627 or BC1002_4887 or BC1002_1595 or BC1002_4942 or BC1002_3235 or BC1002_3236 or BC1002_3237 or BC1002_3238
   KEGG R00602

408. MNXR21002_i, EC 3.1.1.1
   H(+) + methanol + indole-3-acetate <=> methyl indole-3-acetate + H2O  (intracellular)
   Genes: MetaCyc_GJ7J_4181_MONOMER

409. MNXR24752_i, EC 3.1.1.1
   H(+) + methanol + salicylate <=> methyl salicylate + H2O  (intracellular)
   Genes: MetaCyc_GJ7J_4181_MONOMER

410. MNXR62209_i, EC 3.1.1.1
   H2O + methyl (-)-jasmonate <=> H(+) + methanol + jasmonate  (intracellular)
   Genes: MetaCyc_GJ7J_4181_MONOMER

411. methane,NADPH:oxygen oxidoreductase (hydroxylating), EC 1.14.13.25, 1.14.18.3
   H(+) + dioxygen + NADPH + methane <=> methanol + H2O + NADP(+)  (intracellular)
   Genes: MetaCyc_GJ7J_6933_MONOMER or MetaCyc_GJ7J_6940_MONOMER
   KEGG R01143

412. MNXR64073_i, EC 1.1.1.100
   H(+) + a cis,cis-delta9,27-3-oxo-C46:2-[acp] + NADPH <=> a cis,cis-delta9,27-3-hydroxyC46:2-[acp] + NADP(+)  (intracellular)
   Genes: MetaCyc_GJ7J_2182_MONOMER or MetaCyc_GJ7J_2311_MONOMER

413. MNXR64065_i, EC 1.1.1.100
   H(+) + a cis,cis-delta15,27-3-oxo-C46:2-[acp] + NADPH <=> a cis,cis-delta15,27-3-hydroxyC46:2-[acp] + NADP(+)  (intracellular)
   Genes: MetaCyc_GJ7J_2182_MONOMER or MetaCyc_GJ7J_2311_MONOMER

414. MNXR64059_i, EC 1.1.1.100
   H(+) + a cis,cis-delta19,37-3-oxo-C56:2-[acp] + NADPH <=> a cis,cis-delta19,37-3-hydroxy-C56:2-[acp] + NADP(+)  (intracellular)
   Genes: MetaCyc_GJ7J_2182_MONOMER or MetaCyc_GJ7J_2311_MONOMER

415. MNXR64051_i, EC 1.1.1.100
   H(+) + a cis-delta15-3-oxo-C34:1-[acp] + NADPH <=> a cis-delta15-3-hydroxyC34:1-[acp] + NADP(+)  (intracellular)
   Genes: MetaCyc_GJ7J_2182_MONOMER or MetaCyc_GJ7J_2311_MONOMER

416. MNXR64039_i, EC 1.1.1.100
   H(+) + a cis-delta13-3-oxo-C32:1-[acp] + NADPH <=> a cis-delta13-3-hydroxyC32:1-[acp] + NADP(+)  (intracellular)
   Genes: MetaCyc_GJ7J_2182_MONOMER or MetaCyc_GJ7J_2311_MONOMER

417. MNXR23888_i, EC 1.1.1.100
   H(+) + a 3-oxo-petroslinoyl-[acp] + NADPH <=> a (R)-3-hydroxypetroselinoyl-[acp] + NADP(+)  (intracellular)
   Genes: MetaCyc_GJ7J_2182_MONOMER or MetaCyc_GJ7J_2311_MONOMER

418. MNXR23889_i, EC 4.2.1.-
   a petrosel-2-enoyl-[acp] + H2O <=> a (R)-3-hydroxypetroselinoyl-[acp]  (intracellular)

419. MNXR19616_i, EC 1.1.1.100
   H(+) + NADPH + a 3-oxoacyl-[acp] <=> NADP(+) + a (3R)-3-hydroxyacyl-[acyl-carrier protein]  (intracellular)
   Genes: MetaCyc_GJ7J_2182_MONOMER or MetaCyc_GJ7J_2311_MONOMER

420. MNXR19611_i, EC 4.2.1.59
   H2O + a trans-2-enoyl-[acyl-carrier protein] <=> a (3R)-3-hydroxyacyl-[acyl-carrier protein]  (intracellular)
   Genes: MetaCyc_GJ7J_1786_MONOMER

421. MNXR21506_i, EC 1.1.1.100
   H(+) + a 3-oxo-glutaryl-[acp] methyl ester + NADPH <=> a 3R-hydroxyglutaryl-[acp] methyl ester + NADP(+)  (intracellular)

422. MNXR21507_i, EC 4.2.1.59
   a 3R-hydroxyglutaryl-[acp] methyl ester <=> an enoylglutaryl-[acp] methyl ester + H2O  (intracellular)

423. MNXR62989_i, EC 1.1.1.100
   H(+) + NADPH + 3-oxo-docosapentaenoyl-CoA <=> NADP(+) + 3-hydroxy-docosapentaenoyl-CoA  (intracellular)
   Genes: MetaCyc_GJ7J_2182_MONOMER or MetaCyc_GJ7J_2311_MONOMER

424. S-(hydroxymethyl)glutathione:NADP+ oxidoreductase, EC 1.1.1.284
   H(+) + NADPH + S-formylglutathionate(1-) <=> S-(hydroxymethyl)glutathione(1-) + NADP(+)  (intracellular)
   Genes: MetaCyc_GJ7J_6015_MONOMER
   KEGG R07140

425. MNXR5632_i, EC 1.1.1.-, 1.1.1.42
   H(+) + oxalatosuccinate(3-) + NADPH <=> D-threo-isocitrate(3-) + NADP(+)  (intracellular)
   Genes: MetaCyc_GJ7J_4794_MONOMER or MetaCyc_GJ7J_859_MONOMER or MetaCyc_GJ7J_2459_MONOMER

426. MNXR3069_i, EC 1.1.1.42
   D-threo-isocitrate(3-) + NADP(+) <=> CO(2) + 2-oxoglutarate + NADPH  (intracellular)
   Genes: MetaCyc_GJ7J_4794_MONOMER or MetaCyc_GJ7J_859_MONOMER or MetaCyc_GJ7J_2459_MONOMER

427. MNXR61480_i, EC 1.2.7.3
   CO(2) + 2 reduced ferredoxin + succinyl-CoA <=> CoA + 2 oxidized ferredoxin + 2-oxoglutarate  (intracellular)

428. Ferredoxin:NADP+ oxidoreductase, EC 1.18.1.2
   H(+) + 2 reduced ferredoxin + NADP(+) <=> 2 oxidized ferredoxin + NADPH  (intracellular)
   Genes: MetaCyc_GJ7J_95_MONOMER
   KEGG R01195

429. hydrogen:ferredoxin oxidoreductase, EC 1.12.7.2, 1.12.99.-
   2 H(+) + reduced ferredoxin <=> oxidized ferredoxin + H2  (intracellular)
   Genes: MetaCyc_GJ7J_3476_MONOMER or MetaCyc_GJ7J_1991_MONOMER
   KEGG R00019

430. hydrogen:NAD+, ferredoxin oxidoreductase, EC 1.12.1.4
   5 H(+) + NADH(2-) + 2 reduced ferredoxin <=> 2 oxidized ferredoxin + NAD(+) + 2 H2  (intracellular)
   Genes: MetaCyc_GJ7J_3476_MONOMER or MetaCyc_GJ7J_1991_MONOMER
   KEGG R09508

431. Reduced ferredoxin:dinitrogen oxidoreductase (ATP-hydrolysing), EC 1.18.6.1
   H2 <=> 2 H(+) + 2 e(-)  (intracellular)
   Genes: MetaCyc_GJ7J_3477_MONOMER
   KEGG R00067

432. MNXR64198_i
   thioredoxin <=> thioredoxin disulfide + 2 e(-)  (intracellular)

433. MNXR61474_i, EC 1.8.4.12
   thioredoxin + a protein-L-methionine-(R)-S-oxide <=> thioredoxin disulfide + H2O + L-methionine zwitterion  (intracellular)
   Genes: MetaCyc_GJ7J_1494_MONOMER

434. MNXR61744_i, EC 3.4.11.18
   H2O + a protein with N-terminal methionine <=> L-methionine zwitterion + a peptide  (intracellular)
   Genes: MetaCyc_GJ7J_767_MONOMER or MetaCyc_GJ7J_1798_MONOMER

435. MNXR63596_i, EC 1.8.4.11
   thioredoxin + a protein-L-methionine-(S)-S-oxide <=> thioredoxin disulfide + H2O + L-methionine zwitterion  (intracellular)
   Genes: MetaCyc_GJ7J_4056_MONOMER or MetaCyc_GJ7J_2532_MONOMER

436. 2'-Deoxyribonucleoside diphosphate:oxidized-thioredoxin 2'-oxidoreductase, EC 1.17.4.1
   thioredoxin + ribonucleoside diphosphate <=> thioredoxin disulfide + H2O + 2'-deoxyribonucleoside diphosphate  (intracellular)
   Genes: MetaCyc_GJ7J_3824_MONOMER or MetaCyc_GJ7J_2744_MONOMER or MetaCyc_GJ7J_2745_MONOMER
   KEGG R04294

437. MNXR61742_i, EC 3.4.11.15, 3.4.11.20, 3.4.11.21, 3.4.11.3, 3.4.11.6, 3.4.18.1, 3.4.21.-, 3.4.21.1, 3.4.21.10, 3.4.21.100, 3.4.21.102, 3.4.21.103, 3.4.21.106, 3.4.21.107, 3.4.21.108, 3.4.21.109, 3.4.21.112, 3.4.21.117, 3.4.21.118, 3.4.21.12, 3.4.21.19, 3.4.21.2, 3.4.21.20, 3.4.21.25, 3.4.21.26, 3.4.21.3, 3.4.21.34, 3.4.21.35, 3.4.21.36, 3.4.21.37, 3.4.21.39, 3.4.21.4, 3.4.21.48, 3.4.21.49, 3.4.21.50, 3.4.21.53, 3.4.21.57, 3.4.21.59, 3.4.21.61, 3.4.21.62, 3.4.21.63, 3.4.21.64, 3.4.21.65, 3.4.21.66, 3.4.21.67, 3.4.21.70, 3.4.21.71, 3.4.21.76, 3.4.21.78, 3.4.21.79, 3.4.21.80, 3.4.21.81, 3.4.21.82, 3.4.21.90, 3.4.21.91, 3.4.21.92, 3.4.21.93, 3.4.21.94, 3.4.21.96, 3.4.21.97, 3.4.21.99, 3.4.22.1, 3.4.22.10, 3.4.22.15, 3.4.22.16, 3.4.22.2, 3.4.22.25, 3.4.22.27, 3.4.22.3, 3.4.22.30, 3.4.22.31, 3.4.22.32, 3.4.22.33, 3.4.22.34, 3.4.22.35, 3.4.22.37, 3.4.22.38, 3.4.22.39, 3.4.22.41, 3.4.22.42, 3.4.22.43, 3.4.22.44, 3.4.22.46, 3.4.22.47, 3.4.22.48, 3.4.22.50, 3.4.22.51, 3.4.22.52, 3.4.22.6, 3.4.22.67, 3.4.22.7, 3.4.22.8, 3.4.23.1, 3.4.23.12, 3.4.23.16, 3.4.23.18, 3.4.23.19, 3.4.23.2, 3.4.23.20, 3.4.23.21, 3.4.23.22, 3.4.23.23, 3.4.23.24, 3.4.23.25, 3.4.23.26, 3.4.23.28, 3.4.23.29, 3.4.23.3, 3.4.23.30, 3.4.23.31, 3.4.23.32, 3.4.23.34, 3.4.23.40, 3.4.23.41, 3.4.23.42, 3.4.23.44, 3.4.23.47, 3.4.23.49, 3.4.23.5, 3.4.24.1, 3.4.24.11, 3.4.24.12, 3.4.24.15, 3.4.24.17, 3.4.24.18, 3.4.24.20, 3.4.24.21, 3.4.24.22, 3.4.24.23, 3.4.24.24, 3.4.24.25, 3.4.24.26, 3.4.24.27, 3.4.24.28, 3.4.24.29, 3.4.24.30, 3.4.24.31, 3.4.24.33, 3.4.24.34, 3.4.24.35, 3.4.24.36, 3.4.24.37, 3.4.24.38, 3.4.24.39, 3.4.24.40, 3.4.24.41, 3.4.24.42, 3.4.24.43, 3.4.24.44, 3.4.24.45, 3.4.24.46, 3.4.24.47, 3.4.24.48, 3.4.24.49, 3.4.24.50, 3.4.24.51, 3.4.24.52, 3.4.24.53, 3.4.24.54, 3.4.24.6, 3.4.24.60, 3.4.24.61, 3.4.24.62, 3.4.24.63, 3.4.24.65, 3.4.24.66, 3.4.24.67, 3.4.24.69, 3.4.24.72, 3.4.24.73, 3.4.24.74, 3.4.24.78, 3.4.24.81, 3.4.24.83, 3.4.24.85, 3.4.25.1, 5.3.4.1
   protein polypeptide chain <=> a peptide  (intracellular)
   Genes: MetaCyc_GJ7J_1943_MONOMER or MetaCyc_GJ7J_1479_MONOMER or MetaCyc_GJ7J_3949_MONOMER or MetaCyc_GJ7J_4662_MONOMER or MetaCyc_GJ7J_2175_MONOMER or MetaCyc_GJ7J_2576_MONOMER or MetaCyc_GJ7J_2865_MONOMER or MetaCyc_GJ7J_263_MONOMER or MetaCyc_GJ7J_1477_MONOMER or MetaCyc_GJ7J_2499_MONOMER

438. MNXR61783_i, EC 3.4.21.83, 3.4.24.16, 3.4.24.70
   oligopeptide <=> a peptide  (intracellular)
   Genes: MetaCyc_GJ7J_1938_MONOMER

439. MNXR61747_i, EC 3.4.11.5
   L-proline + a peptide <=> a L-prolyl peptide + H2O  (intracellular)
   Genes: MetaCyc_GJ7J_3265_MONOMER

440. MNXR61739_i, EC 3.4.11.1, 3.4.11.14, 3.4.11.16, 3.4.11.9, 3.4.16.5, 3.4.17.1, 3.4.17.18, 3.4.17.19
   H2O + a peptide <=> an L-amino acid + a peptide  (intracellular)
   Genes: MetaCyc_GJ7J_2833_MONOMER or MetaCyc_GJ7J_708_MONOMER

441. MNXR61750_i, EC 3.4.13.19
   dipeptide <=> 2 an L-amino acid  (intracellular)
   Genes: MetaCyc_GJ7J_3929_MONOMER

442. MNXR61958_i, EC 2.3.2.2
   5-L-glutamyl amino acid + a peptide <=> a (5-L-glutamyl)-L-peptide + an L-amino acid  (intracellular)
   Genes: MetaCyc_GJ7J_6380_MONOMER or MetaCyc_GJ7J_5804_MONOMER or MetaCyc_GJ7J_3603_MONOMER or MetaCyc_GJ7J_2099_MONOMER or MetaCyc_GJ7J_2636_MONOMER

443. MNXR61801_i, EC 3.4.23.43
   a cleaved type IV prepillin + a peptide <=> a type IV prepillin  (intracellular)
   Genes: MetaCyc_GJ7J_2764_MONOMER

444. MNXR61806_i, EC 3.4.24.32, 3.5.1.28
   H2O + peptidoglycan <=> N-acetylmuramate + a peptide  (intracellular)
   Genes: MetaCyc_GJ7J_2746_MONOMER or MetaCyc_GJ7J_2524_MONOMER

445. MNXR61809_i, EC 3.4.24.57
   H2O + a O-sialoglycoprotein <=> a peptide  (intracellular)
   Genes: MetaCyc_GJ7J_5355_MONOMER

446. MNXR61786_i, EC 3.4.21.89
   H2O + a peptide with a leader sequence <=> a leader sequence + a peptide  (intracellular)
   Genes: MetaCyc_GJ7J_2172_MONOMER

447. hydrogen:(acceptor) oxidoreductase, EC 1.12.1.2, 1.12.2.1, 1.12.99.6
   AH2 <=> an oxidized electron acceptor + H2  (intracellular)
   Genes: MetaCyc_GJ7J_3476_MONOMER or MetaCyc_GJ7J_1991_MONOMER or MetaCyc_GJ7J_6931_MONOMER
   KEGG R07182

448. D-Gluconate:acceptor 2-oxidoreductase, EC 1.1.99.3
   AH2 + 2-dehydro-D-gluconate <=> D-gluconate + an oxidized electron acceptor  (intracellular)
   Genes: MetaCyc_GJ7J_5662_MONOMER or MetaCyc_GJ7J_3369_MONOMER or MetaCyc_GJ7J_3834_MONOMER or MetaCyc_GJ7J_4717_MONOMER or MetaCyc_GJ7J_5315_MONOMER or MetaCyc_GJ7J_5608_MONOMER or MetaCyc_GJ7J_349_MONOMER or MetaCyc_GJ7J_2630_MONOMER
   KEGG R01742

449. formate:acceptor oxidoreductase, EC 1.1.99.33
   H(+) + formate + an oxidized electron acceptor <=> CO(2) + AH2  (intracellular)
   Genes: MetaCyc_GJ7J_5440_MONOMER or MetaCyc_GJ7J_5441_MONOMER or MetaCyc_GJ7J_5442_MONOMER or MetaCyc_GJ7J_2292_MONOMER or MetaCyc_GJ7J_2293_MONOMER
   KEGG R09481

450. (R)-2-hydroxy-acid:acceptor 2-oxidoreductase, EC 1.1.99.6
   pyruvate + AH2 <=> (R)-lactate + an oxidized electron acceptor  (intracellular)
   Genes: MetaCyc_GJ7J_4625_MONOMER or MetaCyc_GJ7J_5479_MONOMER or MetaCyc_GJ7J_20_MONOMER or MetaCyc_GJ7J_189_MONOMER or MetaCyc_GJ7J_561_MONOMER or MetaCyc_GJ7J_2201_MONOMER
   KEGG R00297

451. MNXR62003_i, EC 1.1.99.13
   AH2 + 3'-ketolactose <=> an oxidized electron acceptor + alpha-lactose  (intracellular)
   Genes: MetaCyc_GJ7J_5314_MONOMER

452. MNXR63425_i, EC 1.5.1.-
   4 H(+) + 2 4-hydroxy-1-pyrroline-2-carboxylate + AH2 <=> 2 cis-4-hydroxy-D-proline zwitterion + an oxidized electron acceptor  (intracellular)

453. MNXR63289_i
   H(+) + 2-acetyllactate + an oxidized electron acceptor <=> CO(2) + butane-2,3-dione + AH2  (intracellular)

454. MNXR62255_i
   2 H(+) + ascorbate + an oxidized electron acceptor <=> AH2 + Ascorbate radical  (intracellular)

455. D-amino-acid:(acceptor) oxidoreductase (deaminating), EC 1.4.99.1
   H2O + a D-amino acid + an oxidized electron acceptor <=> H(+) + NH4(+) + AH2 + a 2-oxocarboxylate  (intracellular)
   Genes: MetaCyc_GJ7J_6123_MONOMER or MetaCyc_GJ7J_4111_MONOMER or MetaCyc_GJ7J_4525_MONOMER or MetaCyc_GJ7J_1489_MONOMER or MetaCyc_GJ7J_2255_MONOMER
   KEGG R07166

456. MNXR63676_i
   AH2 + benzoylsuccinyl-CoA <=> 2-carboxymethyl-3-hydroxyphenylpropionyl-CoA + an oxidized electron acceptor  (intracellular)
   Genes: MetaCyc_GJ7J_4158_MONOMER or MetaCyc_GJ7J_5259_MONOMER or MetaCyc_GJ7J_386_MONOMER or MetaCyc_GJ7J_1497_MONOMER or MetaCyc_GJ7J_2021_MONOMER

457. ammonia monooxygenase, EC 1.14.99.39
   H2O + hydroxylamine + an oxidized electron acceptor <=> NH4(+) + AH2 + dioxygen  (intracellular)
   KEGG R09519

458. MNXR64202_i, EC 1.14.13.-
   H2O + 4-methylphenol + an oxidized electron acceptor <=> AH2 + dioxygen + toluene  (intracellular)
   Genes: MetaCyc_GJ7J_6934_MONOMER

459. 4-cresol:acceptor oxidoreductase (methyl-hydroxylating), EC 1.17.99.1
   H2O + 4-methylphenol + an oxidized electron acceptor <=> 2 H(+) + AH2 + 4-hydroxybenzaldehyde  (intracellular)
   Genes: MetaCyc_GJ7J_1226_MONOMER
   KEGG R07223

460. MNXR63102_i, EC 3.2.1.21
   H2O + (R)-4-hydroxymandelonitrile beta-D-glucoside <=> beta-D-glucose + hydrogen cyanide + 4-hydroxybenzaldehyde  (intracellular)
   Genes: MetaCyc_GJ7J_6395_MONOMER or MetaCyc_GJ7J_3585_MONOMER

461. 3-Ketolactose galactohydrolase, EC 3.2.1.23
   H2O + 3'-ketolactose <=> beta-D-glucose + 3-keto-beta-D-galactose  (intracellular)
   Genes: MetaCyc_GJ7J_6127_MONOMER or MetaCyc_GJ7J_4444_MONOMER
   KEGG R04783, R06144

462. MNXR61892_i, EC 3.2.1.108, 3.2.1.23
   H2O + alpha-lactose <=> beta-D-glucose + beta-D-galactose  (intracellular)
   Genes: MetaCyc_GJ7J_6127_MONOMER or MetaCyc_GJ7J_4444_MONOMER

463. MNXR63104_i, EC 3.2.1.21
   H2O + neolinustatin <=> beta-D-glucose + lotaustralin  (intracellular)
   Genes: MetaCyc_GJ7J_6395_MONOMER or MetaCyc_GJ7J_3585_MONOMER

464. MNXR49061_i, EC 3.2.1.21
   beta-D-glucose + a non glucosylated glucose acceptor <=> beta-D-glucoside + H2O  (intracellular)
   Genes: MetaCyc_GJ7J_6395_MONOMER or MetaCyc_GJ7J_3585_MONOMER

465. cellobiose glucohydrolase, EC 3.2.1.108, 3.2.1.21, 3.2.1.74
   2 beta-D-glucose <=> beta-cellobiose + H2O  (intracellular)
   Genes: MetaCyc_GJ7J_6395_MONOMER or MetaCyc_GJ7J_3585_MONOMER
   KEGG R06092

466. MNXR63103_i, EC 3.2.1.21
   H2O + linustatin <=> beta-D-glucose + linamarin  (intracellular)
   Genes: MetaCyc_GJ7J_6395_MONOMER or MetaCyc_GJ7J_3585_MONOMER

467. MNXR23025_i, EC 3.2.1.21
   H2O + cis-beta-D-glucosyl-2-hydroxycinnamate <=> beta-D-glucose + cis-2-coumarate  (intracellular)
   Genes: MetaCyc_GJ7J_6395_MONOMER or MetaCyc_GJ7J_3585_MONOMER

468. MNXR13851_i, EC 3.2.1.28
   beta-D-glucose + alpha-D-glucose <=> alpha,alpha-trehalose + H2O  (intracellular)
   Genes: MetaCyc_GJ7J_6264_MONOMER or MetaCyc_GJ7J_6318_MONOMER

469. MNXR61690_i, EC 3.2.1.141
   alpha,alpha-trehalose + linear maltodextrin <=> a maltooligosyl-trehalose  (intracellular)
   Genes: MetaCyc_GJ7J_6598_MONOMER or MetaCyc_GJ7J_6599_MONOMER or MetaCyc_GJ7J_5307_MONOMER or MetaCyc_GJ7J_5311_MONOMER

470. MNXR61837_i, EC 5.4.99.15
   linear maltodextrin <=> a maltooligosyl-trehalose  (intracellular)
   Genes: MetaCyc_GJ7J_5305_MONOMER

471. MNXR63785_i
   H(+) + UDP + alpha,alpha-trehalose <=> D-glucopyranose + UDP-D-glucose(2-)  (intracellular)
   Genes: MetaCyc_GJ7J_5310_MONOMER

472. D-Glucose-1-phosphate phosphohydrolase, EC 3.1.3.10
   H2O + alpha-D-glucose 1-phosphate(2-) <=> D-glucopyranose + phosphate  (intracellular)
   KEGG R00304

473. MNXR62565_i, EC 3.2.1.-
   starch + H2O <=> D-glucopyranose + linear maltodextrin + beta-maltose  (intracellular)
   Genes: MetaCyc_GJ7J_6598_MONOMER or MetaCyc_GJ7J_6599_MONOMER or MetaCyc_GJ7J_5311_MONOMER

474. 1,4-alpha-D-Glucan:orthophosphate alpha-D-glucosyltransferase, EC 2.4.1.1
   linear maltodextrin + phosphate <=> linear maltodextrin + alpha-D-glucose 1-phosphate(2-)  (intracellular)
   Genes: MetaCyc_GJ7J_3501_MONOMER or MetaCyc_GJ7J_1265_MONOMER
   KEGG R01821, R06050

475. MNXR63227_i, EC 3.2.1.68
   H2O + glycogen <=> linear maltodextrin  (intracellular)
   Genes: MetaCyc_GJ7J_5308_MONOMER

476. MNXR62566_i, EC 2.4.1.25
   linear maltodextrin + alpha-D-glucose <=> linear maltodextrin + beta-maltose  (intracellular)
   Genes: MetaCyc_GJ7J_5306_MONOMER

477. MNXR61672_i, EC 3.2.1.1
   starch + H2O <=> glucose + beta-maltose  (intracellular)
   Genes: MetaCyc_GJ7J_6598_MONOMER or MetaCyc_GJ7J_6599_MONOMER or MetaCyc_GJ7J_5311_MONOMER

478. MNXR36980_i, EC 5.4.99.16
   alpha,alpha-trehalose <=> beta-maltose  (intracellular)
   Genes: MetaCyc_GJ7J_5310_MONOMER

479. MNXR39730_i, EC 2.4.1.25
   beta-D-glucose + alpha-maltotetraose <=> alpha-maltotriose + beta-maltose  (intracellular)
   Genes: MetaCyc_GJ7J_5306_MONOMER

480. MNXR39720_i, EC 3.2.1.20
   H2O + alpha-maltotriose <=> beta-maltose + alpha-D-glucose  (intracellular)
   Genes: MetaCyc_GJ7J_5310_MONOMER

481. MNXR61970_i, EC 2.4.1.18
   alpha-D-glucose <=> glycogen  (intracellular)
   Genes: MetaCyc_GJ7J_5309_MONOMER

482. MNXR37145_i, EC 2.4.1.1
   alpha-maltotetraose + alpha-D-glucose 1-phosphate(2-) <=> glycogen + phosphate  (intracellular)
   Genes: MetaCyc_GJ7J_3501_MONOMER or MetaCyc_GJ7J_1265_MONOMER

483. MNXR61973_i, EC 2.4.1.1
   limit dextrin + alpha-D-glucose 1-phosphate(2-) <=> glycogen + phosphate  (intracellular)
   Genes: MetaCyc_GJ7J_3501_MONOMER or MetaCyc_GJ7J_1265_MONOMER

484. MNXR63885_i, EC 2.4.1.1
   phosphate + alpha-D-glucose <=> alpha-D-glucose 1-phosphate(2-) + alpha-D-glucose  (intracellular)
   Genes: MetaCyc_GJ7J_3501_MONOMER or MetaCyc_GJ7J_1265_MONOMER

485. MNXR61972_i, EC 2.4.1.21
   ADP + alpha-D-glucose <=> ADP-D-glucose + alpha-D-glucose  (intracellular)
   Genes: MetaCyc_GJ7J_1120_MONOMER

486. MNXR61734_i, EC 3.2.1.1, 3.2.1.98
   H2O + alpha-D-glucose <=> alpha-maltohexaose + alpha-D-glucose  (intracellular)
   Genes: MetaCyc_GJ7J_6598_MONOMER or MetaCyc_GJ7J_6599_MONOMER or MetaCyc_GJ7J_5311_MONOMER

487. MNXR61869_i, EC 3.2.1.1
   H2O + alpha-D-glucose <=> alpha-maltopentaose + alpha-D-glucose  (intracellular)
   Genes: MetaCyc_GJ7J_6598_MONOMER or MetaCyc_GJ7J_6599_MONOMER or MetaCyc_GJ7J_5311_MONOMER

488. alpha,alpha-trehalose:phosphate alpha-D-glucosyltransferase, EC 2.4.1.231
   alpha,alpha-trehalose + phosphate <=> alpha-D-glucose 1-phosphate(2-) + alpha-D-glucose  (intracellular)
   Genes: MetaCyc_GJ7J_5310_MONOMER
   KEGG R07265

489. MNXR14470_i, EC 3.2.1.-, 3.2.1.20, 3.2.1.3
   H2O + nigerose <=> 2 alpha-D-glucose  (intracellular)
   Genes: MetaCyc_GJ7J_6404_MONOMER or MetaCyc_GJ7J_6453_MONOMER or MetaCyc_GJ7J_3256_MONOMER or MetaCyc_GJ7J_4789_MONOMER or MetaCyc_GJ7J_4855_MONOMER or MetaCyc_GJ7J_1311_MONOMER or MetaCyc_GJ7J_2166_MONOMER

490. MNXR22483_i, EC 2.4.1.25
   a long-linear glucan + alpha-D-glucose <=> a short glucan  (intracellular)
   Genes: MetaCyc_GJ7J_5306_MONOMER

491. MNXR22480_i, EC 3.2.1.1
   H2O + a long-linear glucan <=> a short glucan  (intracellular)
   Genes: MetaCyc_GJ7J_6598_MONOMER or MetaCyc_GJ7J_6599_MONOMER or MetaCyc_GJ7J_5311_MONOMER

492. MNXR37629_i, EC 2.4.1.1
   a long-linear glucan + phosphate <=> a long-linear glucan + alpha-D-glucose 1-phosphate(2-)  (intracellular)
   Genes: MetaCyc_GJ7J_3501_MONOMER or MetaCyc_GJ7J_1265_MONOMER

493. MNXR37839_i, EC 2.4.1.1
   alpha-D-glucose 1-phosphate(2-) <=> a debranched limit dextrin + phosphate  (intracellular)
   Genes: MetaCyc_GJ7J_3501_MONOMER or MetaCyc_GJ7J_1265_MONOMER

494. MNXR63884_i, EC 3.2.1.33
   H2O + limit dextrin <=> alpha-maltotetraose + a debranched limit dextrin  (intracellular)
   Genes: MetaCyc_GJ7J_4174_MONOMER or MetaCyc_GJ7J_5102_MONOMER

495. MNXR19762_i, EC 3.2.1.33
   beta-D-glucose + a debranched limit dextrin <=> a limit dextrin with short branches + H2O  (intracellular)
   Genes: MetaCyc_GJ7J_4174_MONOMER or MetaCyc_GJ7J_5102_MONOMER

496. MNXR63669_i, EC 2.4.1.25
   limit dextrin <=> a limit dextrin with short branches  (intracellular)
   Genes: MetaCyc_GJ7J_5306_MONOMER

497. MNXR39737_i, EC 2.4.1.1
   alpha-maltotriose + alpha-D-glucose 1-phosphate(2-) <=> alpha-maltotetraose + phosphate  (intracellular)
   Genes: MetaCyc_GJ7J_3501_MONOMER or MetaCyc_GJ7J_1265_MONOMER

498. MNXR37560_i, EC 2.4.1.1
   a linear malto-oligosaccharide + phosphate <=> a linear malto-oligosaccharide + alpha-D-glucose 1-phosphate(2-)  (intracellular)
   Genes: MetaCyc_GJ7J_3501_MONOMER or MetaCyc_GJ7J_1265_MONOMER

499. MNXR37313_i
   beta-D-glucose 1-phosphate(2-) <=> alpha-D-glucose 1-phosphate(2-)  (intracellular)

500. MNXR62592_i, EC 2.4.1.25
   alpha-maltotriose + glucan <=> D-glucopyranose + glucan  (intracellular)
   Genes: MetaCyc_GJ7J_5306_MONOMER

501. MNXR61962_i, EC 5.3.1.5
   D-glucopyranose <=> keto-D-fructose  (intracellular)
   Genes: MetaCyc_GJ7J_3421_MONOMER or MetaCyc_GJ7J_4088_MONOMER or MetaCyc_GJ7J_691_MONOMER or MetaCyc_GJ7J_1718_MONOMER or MetaCyc_GJ7J_5383_MONOMER

502. MNXR20535_i, EC 1.1.1.67
   H(+) + NADH(2-) + keto-D-fructose <=> D-mannitol + NAD(+)  (intracellular)
   Genes: MetaCyc_GJ7J_6251_MONOMER

503. mannitol:NAD+ 1-oxidoreductase, EC 1.1.1.255
   H(+) + NADH(2-) + D-mannopyranose <=> D-mannitol + NAD(+)  (intracellular)
   Genes: MetaCyc_GJ7J_6251_MONOMER
   KEGG R07135

504. MNXR64148_i, EC 1.2.1.-
   H2O + fatty aldehyde + NAD(+) <=> 2 H(+) + NADH(2-) + a straight chain 2,3,4-saturated fatty acid  (intracellular)

505. MNXR23954_i, EC 1.3.1.9
   H(+) + NADH(2-) + a trans hexadecenoyl-[acp] <=> a palmitoyl-[acp] + NAD(+)  (intracellular)

506. MNXR37887_i, EC 3.1.2.14
   H2O + a palmitoyl-[acp] <=> H(+) + palmitate + holo-[acyl-carrier protein]  (intracellular)

507. acyl-ACP:sn-glycerol-3-phosphate 1-O-acyltransferase, EC 2.3.1.15
   sn-glycerol 3-phosphate(2-) + acyl-[acyl-carrier protein] <=> 1-acyl-sn-glycerol 3-phosphate + holo-[acyl-carrier protein]  (intracellular)
   KEGG R09380

508. acyl-ACP:1-acyl-sn-glycerol-3-phosphate 2-O-acyltransferase, EC 2.3.1.51
   a 1,2-diacylglycerol-3-phosphate + holo-[acyl-carrier protein] <=> 1-acyl-sn-glycerol 3-phosphate + acyl-[acyl-carrier protein]  (intracellular)
   KEGG R09381

509. MNXR61508_i, EC 2.3.1.41
   CO(2) + a 3-oxoacyl-[acp] + holo-[acyl-carrier protein] <=> a malonyl-[acp] + acyl-[acyl-carrier protein]  (intracellular)
   Genes: MetaCyc_GJ7J_2180_MONOMER or MetaCyc_GJ7J_2309_MONOMER or MetaCyc_GJ7J_2310_MONOMER or MetaCyc_GJ7J_2313_MONOMER or MetaCyc_GJ7J_2184_MONOMER

510. MNXR37885_i, EC 2.3.1.41
   CO(2) + a 3-oxo-palmitoyl-[acp] + holo-[acyl-carrier protein] <=> a myristoyl-[acp] + a malonyl-[acp]  (intracellular)
   Genes: MetaCyc_GJ7J_2184_MONOMER

511. MNXR37202_i, EC 2.3.1.-
   (KDO)2-(palmitoleoyl-myristoyl)-lipid A + holo-[acyl-carrier protein] <=> a myristoyl-[acp] + (KDO)2-(palmitoleoyl)-lipid IVA  (intracellular)